Heparan sulfate biosynthesis in Pseudonaja textilis

Class: Glycan metabolism. Proteins placed by automatic annotation (unreviewed entries).

Member: [heparan sulfate]-glucosamine N-sulfotransferase (EC 2.8.2.8). Genes: NDST1 (A0A670Z796)
  alpha-D-glucosaminyl-[heparan sulfate](n) + 3'-phosphoadenylyl sulfate = N-sulfo-alpha-D-glucosaminyl-[heparan sulfate](n) + adenosine 3',5'-bisphosphate + 2 H(+) [RHEA:21980]
Member: protein xylosyltransferase (EC 2.4.2.26). Genes: XYLT2 (A0A670XZ18), XYLT1 (A0A670Y9P6)
  L-seryl-[protein] + UDP-alpha-D-xylose = 3-O-(beta-D-xylosyl)-L-seryl-[protein] + UDP + H(+) [RHEA:50192]
Other members. Genes: NDST2 (A0A670Y0I5), NDST3 (A0A670Y9S3), NDST4 (A0A670YJC5)
